One subsystem of EMBL GEMs Desulfurella acetivorans A63, a genome-scale metabolic model of Desulfurella acetivorans A63: 9 reactions and 8 genes.
The model file names no subsystems; reactions are grouped by the subsystem or pathway that their identifiers have in BiGG, VMH, KEGG or MetaCyc, so a group may be only a fragment of its pathway.

- H2O + L-Histidinol phosphate -> L-Histidinol + Phosphate in the cytosol. Histidinol-phosphatase (EC 3.1.3.15), no gene assigned.
- H2O + L-Histidinol + 2 NAD+ -> 3 H+ + L-Histidine + 2 NADH in the cytosol. Histidinol dehydrogenase (EC 1.1.1.23), encoded by WP_025391776.1.
- ATP + Alpha-D-Ribose 5-phosphate <-> AMP + H+ + 5-Phospho-alpha-D-ribose 1-diphosphate in the cytosol. Phosphoribosylpyrophosphate synthetase (EC 2.7.6.1), encoded by WP_025391206.1.
- ATP + 5-Phospho-alpha-D-ribose 1-diphosphate -> Diphosphate + 1-(5-Phosphoribosyl)-ATP in the cytosol. ATP phosphoribosyltransferase (EC 2.4.2.17), encoded by WP_025391186.1.
- H2O + 1-(5-Phosphoribosyl)-ATP -> H+ + Diphosphate + 1-(5-Phosphoribosyl)-AMP in the cytosol. Phosphoribosyl-ATP pyrophosphatase (EC 3.6.1.31), no gene assigned.
- H2O + 1-(5-Phosphoribosyl)-AMP -> 1-(5-Phosphoribosyl)-5-[(5-phosphoribosylamino)methylideneamino]imidazole-4-carboxamide in the cytosol. Phosphoribosyl-AMP cyclohydrolase (EC 3.5.4.19), encoded by WP_051438149.1.
- 1-(5-Phosphoribosyl)-5-[(5-phosphoribosylamino)methylideneamino]imidazole-4-carboxamide <-> 5-[(5-phospho-1-deoxyribulos-1-ylamino)methylideneamino]-1-(5-phosphoribosyl)imidazole-4-carboxamide in the cytosol. 1-(5-phosphoribosyl)-5-[(5-phosphoribosylamino)methylideneamino)imidazole-4-carboxamide isomerase (EC 5.3.1.16), encoded by WP_025391669.1.
- L-Glutamine + 5-[(5-phospho-1-deoxyribulos-1-ylamino)methylideneamino]-1-(5-phosphoribosyl)imidazole-4-carboxamide -> 5-Amino-1-(5-Phospho-D-ribosyl)imidazole-4-carboxamide + D-erythro-1-(Imidazol-4-yl)glycerol 3-phosphate + L-Glutamate + H+ in the cytosol. Imidazole-glycerol-3-phosphate synthase (EC 4.1.3.-), encoded by WP_025391667.1 or (WP_025391667.1 and WP_025391670.1).
- D-erythro-1-(Imidazol-4-yl)glycerol 3-phosphate -> H2O + 3-(Imidazol-4-yl)-2-oxopropyl phosphate in the cytosol. Imidazoleglycerol-phosphate dehydratase (EC 4.2.1.19), encoded by WP_025392698.1.

Subsystem: Histidine metabolism